Purine salvage in Williamsoniiplasma luminosum PIMN-1

Genome GCF_002803985.1 (Mycoplasmota); 3 of 5 orthologous groups present.

- DeoD, Purine-nucleoside phosphorylase (COG0813; EC 2.4.2.1): ELUMI_RS02315 (WP_025734355.1, 237 aa)
- Apt, Adenine/guanine phosphoribosyltransferases (COG0503; EC 2.4.2.7): ELUMI_RS03265 (WP_232695334.1, 171 aa)
- HptA, Hypoxanthine-guanine phosphoribosyltransferase (COG0634; EC 2.4.2.8): ELUMI_RS00935 (WP_025734287.1, 176 aa), ELUMI_RS03635 (WP_025734578.1, 176 aa), ELUMI_RS04235 (WP_025734762.1, 188 aa)
Not found in this genome: XapA (COG0005), Hpt1 (COG2236)
